# Carbohydrate metabolism > starch metabolism > degradation > hydrolysis and phosphorolysis > amylase activities

Organism: Selaginella moellendorffii
Source: MapMan bin assignment (PLAZA 5.0)

Carbohydrate metabolism > starch metabolism > degradation > hydrolysis and phosphorolysis > amylase activities > alpha amylase (5):
SMO361G0191 SMO134G0020 SMO361G0115 SMO197G0007 SMO329G0062

Carbohydrate metabolism > starch metabolism > degradation > hydrolysis and phosphorolysis > amylase activities > beta amylase (2):
- SMO118G0262
- SMO139G0111

Identifier: 3.2.3.3.1
Parent bin: Carbohydrate metabolism > starch metabolism > degradation > hydrolysis and phosphorolysis
Child terms with annotated genes: Carbohydrate metabolism > starch metabolism > degradation > hydrolysis and phosphorolysis > amylase activities > alpha amylase (5); Carbohydrate metabolism > starch metabolism > degradation > hydrolysis and phosphorolysis > amylase activities > beta amylase (2)
